Organism: Gallus gallus

Inferred computationally, by protein orthology, from the curated human pathway; names of forms and residue numbers follow that pathway's proteins.

Steps, following the curated links (steps without a link are placed after those that make their inputs):

Reaction 1: CEMIP hydrolyzes HA
Equation: HA [extracellular region] → (HA)50 [plasma membrane] + HA [extracellular region]
Enzyme or catalyst: CEMIP [extracellular region], hyalurononglucosaminidase activity (EC 3.2.1.35)
Positive regulators: Hist [extracellular region]
Where:
  Hist = histaminium
Evidence (PubMed): 37953485, 23509262
Follows, from another pathway: HAS1,2,3 mediate the polymerization and export of HA
Leads to: step 2
Leads on, in another pathway, to: Receptor-mediated uptake of HA

Reaction 2: SPAM1 randomly cleaves HA
Equation: HA [extracellular region] → (HA)50 [plasma membrane] + HA [extracellular region]
Enzyme or catalyst: SPAM1 [plasma membrane], hyalurononglucosaminidase activity (EC 3.2.1.35)
Evidence (PubMed): 8282124, 11731269
Follows, from another pathway: HAS1,2,3 mediate the polymerization and export of HA
Leads to: step 1
Leads on, in another pathway, to: Receptor-mediated uptake of HA

Reaction 3: HA:HAR:HYAL2 binds to SLC9A1:p-CHP:Ca2+
Equation: SLC9A1:p-CHP:Ca2+ + HA:HAR:HYAL2 → HA:HAR:HYAL2:SLC9A1:pCHP:Ca2+
Compartment: plasma membrane
Where:
  SLC9A1:p-CHP:Ca2+ = complex of p-CHP1:Ca2+, NHE1
  p-CHP1:Ca2+ = complex of p-CHP1, 2 Ca2+
  p-CHP1: with phosphorylated residue
  HA:HAR:HYAL2 = complex of HYAL2, HARs, HA
  HARs = any of CD44, HMMR, LYVE1, STAB2(1136-2551)
  HA:HAR:HYAL2:SLC9A1:pCHP:Ca2+ = complex of SLC9A1:p-CHP:Ca2+, HA:HAR:HYAL2
Evidence (PubMed): 17050540, 15090545, 11350981, 8901634, 15035633
Follows, from another pathway: Receptor-mediated uptake of HA

Reaction 4: HYAL2 hydrolyses HA into 20kDa fragments
Equation: HA:HAR:HYAL2 [plasma membrane] + H2O [cytosol] → (HA)50 [plasma membrane] + HAR:HYAL2 [plasma membrane]
Enzyme or catalyst: HA:HAR:HYAL2:SLC9A1:pCHP:Ca2+ [plasma membrane], hyalurononglucosaminidase activity (active unit: HYAL2) (EC 3.2.1.35)
Positive regulators: H+ [cytosol] | SLC9A1:p-CHP:Ca2+ [plasma membrane]
Where:
  HAR:HYAL2 = complex of HYAL2, HARs
Evidence (PubMed): 17050540, 15090545, 9712871, 8901634, 16104017, 15035633
Follows, from another pathway: Receptor-mediated uptake of HA

Reaction 5: HYAL1 hydrolyses (HA)50
Equation: 25 H2O + (HA)50 → 25 (HA)2
Compartment: lysosomal lumen
Enzyme or catalyst: HYAL1-like proteins, hyalurononglucosaminidase activity (EC 3.2.1.35)
Where:
  HYAL1-like proteins = any of HYAL1, HYAL3
Evidence (PubMed): 16104017
Leads to: step 6

Reaction 6: GUSB tetramer hydrolyses (HA)2
Equation: (HA)2 + H2O → GlcA + GlcNAc-GlcA-GlcNAc
Compartment: lysosomal lumen
Enzyme or catalyst: GUSB tetramer, beta-glucuronidase activity (EC 3.2.1.31)
Where:
  GlcA = D-glucuronic acid
  GUSB tetramer = complex of 4 GUSB
Evidence (PubMed): 11568288, 3468507
Leads to: step 10, step 7, step 8

Reaction 7: HEXA cleaves the terminal GlcNAc from small HA fragments
Equation: H2O + GlcNAc-GlcA-GlcNAc → GlcA-β1,3-GlcNAc + GlcNAc
Compartment: lysosomal lumen
Enzyme or catalyst: bHEXA, beta-N-acetylhexosaminidase activity (EC 3.2.1.52)
Where:
  GlcA-β1,3-GlcNAc = beta-D-GlcpA-(1->3)-D-GlcpNAc
  GlcNAc = aldehydo-N-acetyl-D-glucosamine
  bHEXA = complex of HEXA dimer, HEXB dimer
  HEXA dimer = complex of 2 Mature HEXA
  Mature HEXA = complex of HEXA(23-73) {L-cystine (cross-link) at 58}, HEXA(88-528) {L-cystine (cross-link) at 104}
  HEXB dimer = complex of 2 Mature HEXB
  Mature HEXB = complex of HEXB(50-107) {L-cystine (cross-link) at 93}, HEXB(316-556) {L-cystine (cross-link) at 360}, HEXB(122-311) {L-cystine (cross-link) at 137, L-cystine (cross-link) at 309}
Evidence (PubMed): 2971395
Leads to: step 9

Reaction 8: HEXB cleaves the terminal GlcNAc from small HA fragments
Equation: H2O + GlcNAc-GlcA-GlcNAc → GlcA-β1,3-GlcNAc + GlcNAc
Compartment: lysosomal lumen
Enzyme or catalyst: bHEXB, beta-N-acetylhexosaminidase activity (EC 3.2.1.52)
Where:
  bHEXB = complex of 2 HEXB dimer
Evidence (PubMed): 2971395
Leads to: step 9

Reaction 9: GUSB tetramer hydrolyzes GlcA-β1,3-GlcNAc
Equation: H2O + GlcA-β1,3-GlcNAc → GlcA + GlcNAc
Compartment: lysosomal lumen
Enzyme or catalyst: GUSB tetramer, beta-glucuronidase activity (EC 3.2.1.31)
Evidence (PubMed): 11568288, 3468507
Leads to: step 10

Reaction 10: SLC17A5 exports GlcA from the lysosome to the cytosol
Equation: GlcA [lysosomal lumen] + H+ [lysosomal lumen] → GlcA [cytosol] + H+ [cytosol]
Enzyme or catalyst: SLC17A5 [lysosomal membrane], glucuronate transmembrane transporter activity
Evidence (PubMed): 14514708, 15510212, 15503855

Members (15): CD44, CEMIP, CHP1, GUSB, HEXA, HEXB, HMMR, HYAL1, HYAL2, HYAL3, LYVE1, NHE1, SLC17A5, SPAM1, STAB2

These steps make up the pathway: Hyaluronan degradation
Reactome R-GGA-2160916; GO: hyaluronan catabolic process (GO:0030214)

Parent pathway: Hyaluronan metabolism

Evidence (PubMed): 37953485, 22216413, 14514708, 9839614